Xanthomonas campestris pv. raphani bglFP 6790
=============================================

Carbohydrate-active enzymes of this genome, by CAZy family (locus or protein name [GenBank protein]).
Taxonomy ID: 359385
Lineage: cellular organisms; Bacteria; Pseudomonadati; Pseudomonadota; Gammaproteobacteria; Lysobacterales; Lysobacteraceae; Xanthomonas; Xanthomonas campestris
Glycoside Hydrolases (GH) in 93 proteins; GlycosylTransferases (GT) in 56 proteins; Polysaccharide Lyases (PL) in 7 proteins; Carbohydrate Esterases (CE) in 8 proteins; Carbohydrate-Binding Modules (CBM) in 16 proteins

GH2
  ABFU77_14095 (GalA) [XLA36960.1]
  ABFU77_05820 [XLA39240.1]
  ABFU77_04850 [XLA39066.1]
  ABFU77_20430 (GalB) [XLA38090.1]
GH3
  ABFU77_14990 [XLA37115.1]
  ABFU77_18665 [XLA37777.1]
  ABFU77_05815 [XLA39239.1]
  ABFU77_20370 [XLA38080.1]
  ABFU77_13335 [XLA40163.1]
  ABFU77_11480 [XLA36489.1]
  ABFU77_13960 (NagZ) [XLA36936.1]
GH5
  ABFU77_00150 [XLA38221.1]
  ABFU77_00140 [XLA38219.1]
  ABFU77_00145 [XLA38220.1]
  ABFU77_11465 [XLA36486.1]
GH5+CBM2
  ABFU77_03215 [XLA38763.1]
GH5+CBM63
  ABFU77_03145 [XLA38752.1]
GH8
  ABFU77_17000 (BcsZ) [XLA37476.1]
GH9
  ABFU77_08415 [XLA39700.1]
GH10
  ABFU77_20440 [XLA40232.1]
  ABFU77_20425 [XLA40231.1]
GH12
  ABFU77_03880 [XLA38887.1]
  ABFU77_03875 [XLA38886.1]
GH13
  ABFU77_02125 (TreY) [XLA38577.1]
  ABFU77_16650 [XLA40193.1]
  ABFU77_00745 (TreS) [XLA38327.1]
  ABFU77_00740 [XLA38326.1]
  ABFU77_07990 [XLA39626.1]
  ABFU77_03970 [XLA40061.1]
  ABFU77_07960 [XLA39621.1]
GH15
  ABFU77_05130 [XLA39115.1]
  ABFU77_15045 [XLA37126.1]
  ABFU77_19745 [XLA37970.1]
GH16
  ABFU77_14455 [XLA37021.1]
GH18
  ABFU77_05830 [XLA39242.1]
GH19
  ABFU77_07930 [XLA39617.1]
GH20
  ABFU77_05825 [XLA39241.1]
GH23
  ABFU77_08765 [XLA39763.1]
  ABFU77_03750 [XLA38862.1]
GH23+CBM50
  ABFU77_15440 [XLA37196.1]
  ABFU77_07480 [XLA39537.1]
GH28
  ABFU77_03490 [XLA38813.1]
  ABFU77_09100 [XLA39826.1]
GH29
  ABFU77_05835 [XLA39243.1]
  ABFU77_14110 [XLA36962.1]
GH30
  ABFU77_16080 [XLA37306.1]
GH31
  ABFU77_11575 [XLA36505.1]
GH33
  ABFU77_05785 [XLA39234.1]
GH35
  ABFU77_08305 [XLA39681.1]
  ABFU77_05800 (GalC) [XLA39237.1]
  ABFU77_11580 (GalD) [XLA40147.1]
GH37
  ABFU77_03170 (TreA) [XLA38756.1]
GH39
  ABFU77_19650 [XLA37951.1]
GH43
  ABFU77_20460 [XLA38094.1]
GH43+CBM91
  ABFU77_00820 [XLA38340.1]
  ABFU77_20150 [XLA38040.1]
  ABFU77_20365 [XLA40229.1]
  ABFU77_14505 [XLA40177.1]
GH51
  ABFU77_14440 [XLA37018.1]
GH53
  ABFU77_02915 [XLA38712.1]
  ABFU77_14090 [XLA36959.1]
GH67
  ABFU77_20350 [XLA38077.1]
GH73
  ABFU77_10640 [XLA36339.1]
GH74
  ABFU77_11590 [XLA36507.1]
GH77
  ABFU77_02120 [XLA38576.1]
GH84
  ABFU77_10215 [XLA40017.1]
GH92
  ABFU77_15030 [XLA37123.1]
  ABFU77_20990 [XLA38178.1]
  ABFU77_04055 [XLA38919.1]
  ABFU77_05805 [XLA39238.1]
GH94
  ABFU77_20220 [XLA40228.1]
GH95
  ABFU77_11570 [XLA36504.1]
GH97
  ABFU77_04845 [XLA39065.1]
  ABFU77_07975 [XLA39623.1]
GH103
  ABFU77_20640 [XLA38121.1]
  ABFU77_03495 (MltB) [XLA38814.1]
GH113
  ABFU77_17035 [XLA37482.1]
GH125
  ABFU77_05810 [XLA40077.1]
GH144
  ABFU77_09420 [XLA39883.1]
GH146
  ABFU77_08340 [XLA39688.1]
GH158
  ABFU77_16695 [XLA37421.1]
GH186
  ABFU77_20570 [XLA38114.1]
GHnc
  ABFU77_07880 [XLA40102.1]
  ABFU77_14155 [XLA40173.1]
  ABFU77_17555 [XLA37577.1]
  ABFU77_02320 [XLA38612.1]
GT1
  ABFU77_18925 [XLA37822.1]
  ABFU77_08140 [XLA39652.1]
GT2
  ABFU77_05040 [XLA39100.1]
  ABFU77_08130 [XLA39650.1]
  ABFU77_11985 [XLA36581.1]
  ABFU77_05035 [XLA39099.1]
  ABFU77_05025 [XLA39097.1]
  ABFU77_17365 [XLA37542.1]
  ABFU77_17940 [XLA37648.1]
  ABFU77_17045 [XLA37483.1]
  ABFU77_18300 [XLA37708.1]
  ABFU77_19775 [XLA37976.1]
  ABFU77_17010 (BcsA) [XLA37478.1]
  ABFU77_03245 (MdoH) [XLA38769.1]
  ABFU77_18865 [XLA37811.1]
  ABFU77_15305 [XLA37172.1]
  ABFU77_17055 [XLA37485.1]
GT2+GT2
  ABFU77_10720 [XLA36354.1]
GT2+GTnc
  ABFU77_05670 [XLA39213.1]
GT4
  ABFU77_17405 [XLA37549.1]
  ABFU77_11950 [XLA36574.1]
  ABFU77_04065 [XLA38921.1]
  ABFU77_17425 [XLA37552.1]
  ABFU77_11955 [XLA36575.1]
  ABFU77_15560 [XLA37210.1]
  ABFU77_08075 [XLA39640.1]
GT5
  ABFU77_02105 (GlgA) [XLA38573.1]
GT9
  ABFU77_05020 (fragment) [XLA40069.1]
  ABFU77_15400 [XLA37189.1]
GT19
  ABFU77_13550 (LpxB) [XLA36860.1]
GT20
  ABFU77_05395 (GgpS) [XLA39163.1]
  ABFU77_05125 (OtsA) [XLA39114.1]
GT25
  ABFU77_01080 [XLA38388.1]
GT26
  ABFU77_08100 [XLA39645.1]
GT28
  ABFU77_16775 (MurG) [XLA40195.1]
GT30
  ABFU77_04080 (WaaA) [XLA38924.1]
GT32
  ABFU77_08440 [XLA39704.1]
GT41
  ABFU77_16035 [XLA37297.1]
GT51
  ABFU77_04520 [XLA39004.1]
  ABFU77_05675 (MrcB) [XLA39214.1]
  ABFU77_15155 (PbpC) [XLA37146.1]
  ABFU77_05955 (MtgA) [XLA39265.1]
GT70
  ABFU77_08090 [XLA39643.1]
GT84+GH189+GH94
  ABFU77_10065 [XLA39991.1]
GT94
  ABFU77_08080 [XLA39641.1]
GT105
  ABFU77_05010 [XLA39095.1]
GT119
  ABFU77_16780 (FtsW) [XLA37436.1]
  ABFU77_03460 (RodA) [XLA38808.1]
GT121
  ABFU77_18305 [XLA37709.1]
  ABFU77_04070 [XLA38922.1]
GTnc
  ABFU77_03060 [XLA38738.1]
  ABFU77_12150 [XLA36608.1]
  ABFU77_03815 [XLA38874.1]
  ABFU77_05030 [XLA39098.1]
  ABFU77_17080 [XLA37490.1]
PL1
  ABFU77_17220 [XLA37515.1]
  ABFU77_06220 [XLA39308.1]
  ABFU77_17225 [XLA37516.1]
  ABFU77_09105 (fragment) [XLA40115.1]
PL3
  ABFU77_14265 [XLA36988.1]
PL4
  ABFU77_03885 [XLA38888.1]
PL10
  ABFU77_00660 (PelA) [XLA38312.1]
CE4
  ABFU77_01515 (PuuE) [XLA38469.1]
CE8
  ABFU77_00655 [XLA38311.1]
CE9
  ABFU77_03730 (NagA) [XLA38858.1]
CE11
  ABFU77_16745 (LpxC) [XLA37430.1]
CE12
  ABFU77_00785 [XLA38333.1]
  ABFU77_00845 [XLA38345.1]
CE20
  ABFU77_20355 [XLA38078.1]
  ABFU77_11585 [XLA36506.1]
CBM48+GH13
  ABFU77_04945 (GlgX) [XLA39082.1]
  ABFU77_02135 (GlgX) [XLA38579.1]
  ABFU77_00750 (GlgB) [XLA38328.1]
  ABFU77_02110 [XLA38574.1]
  ABFU77_02115 (TreZ) [XLA38575.1]
CBM50
  ABFU77_11800 [XLA36545.1]
  ABFU77_18330 [XLA37714.1]
  ABFU77_18510 [XLA37748.1]